CTP biosynthesis via salvage pathway in Flavobacterium endophyticum

Class: Pyrimidine metabolism. Proteins placed by automatic annotation (unreviewed entries).

Sub-pathway: CTP from cytidine
Step 1 of 3: uridine/cytidine kinase (EC 2.7.1.48). Genes: CLV94_0570 (A0A495MJI6)
  cytidine + ATP = CMP + ADP + H(+) [RHEA:24674]
  uridine + ATP = UMP + ADP + H(+) [RHEA:16825]
